One subsystem of AGORA2 Staphylococcus xylosus ERR2221122, a genome-scale metabolic model of Staphylococcus xylosus ERR2221122, version 2.01: 4 reactions and 2 genes.

1. salicylate,NADH:oxygen oxidoreductase, EC 1.14.13.1
   4-Hydroxymethylsalicylate + 2 proton + Nicotinamide adenine dinucleotide - reduced + O2 → 4-Hydroxymethylcatechol + Carbon dioxide + Water + Nicotinamide adenine dinucleotide  (cytosol)
   Genes: ERR2221122.contigs.RAST.CDS.1521

2. salicylate,NADH:oxygen oxidoreductase, EC 1.14.13.1
   2 proton + m-Cresotic acid + Nicotinamide adenine dinucleotide - reduced + O2 → 4-Methylcatechol + Carbon dioxide + Water + Nicotinamide adenine dinucleotide  (cytosol)
   Genes: ERR2221122.contigs.RAST.CDS.1521

3. Acetyl-CoA:acetoacetyl-CoA transferase, alpha subunit (EC 2.8.3.8), EC 2.8.3.-
   Naphthyl-2-methyl-succinic acid + Succinyl-CoA ⇌ Naphthyl-2-methyl-succinyl-CoA + Succinate  (cytosol)
   Genes: ERR2221122.contigs.RAST.CDS.1293 and unknown gene

4. salicylate,NADH:oxygen oxidoreductase, EC 1.14.13.1
   3-Methylsalicylate + 2 proton + Nicotinamide adenine dinucleotide - reduced + O2 → 3-Methylcatechol + Carbon dioxide + Water + Nicotinamide adenine dinucleotide  (cytosol)
   Genes: ERR2221122.contigs.RAST.CDS.1521

Genes: ERR2221122.contigs.RAST.CDS.1521, ERR2221122.contigs.RAST.CDS.1293

Subsystem: Naphthalene degradation